A KEGG organism pathway
Organism: Hyphomonadaceae bacterium UKL13-1 (Prokaryotes > Bacteria > Alphaproteobacteria > unclassified Hyphomonadaceae)
Genes are placed on KEGG's reference pathway by orthology. The organism may not use every step.

## Reaction sequence 1
1) D-Glucose 1-phosphate => dTDP-glucose. dTTP + D-Glucose 1-phosphate <=> Diphosphate + dTDP-glucose (R02328, EC 2.7.7.24). Catalysed by glucose-1-phosphate thymidylyltransferase: AEM38_13140.
2) dTDP-glucose => dTDP-4-oxo-6-deoxy-D-glucose. dTDP-glucose <=> dTDP-4-oxo-6-deoxy-D-glucose + H2O (R06513, EC 4.2.1.46). Catalysed by dTDP-glucose 4,6-dehydratase: AEM38_13130.
3) dTDP-4-oxo-6-deoxy-D-glucose <=> dTDP-4-dehydro-beta-L-rhamnose (R06514, EC 5.1.3.13). Catalysed by dTDP-4-dehydrorhamnose 3,5-epimerase: AEM38_13125.
4) dTDP-4-dehydro-beta-L-rhamnose => dTDP-L-rhamnose. dTDP-L-rhamnose + NADP+ <=> dTDP-4-dehydro-beta-L-rhamnose + NADPH + H+ (R02777, EC 1.1.1.133). Catalysed by dTDP-4-dehydrorhamnose reductase: AEM38_13135.

## Reaction sequence 2
1) GDP-mannose => GDP-4-dehydro-6-deoxy-D-mannose. GDP-mannose <=> GDP-4-dehydro-6-deoxy-D-mannose + H2O (R00888, EC 4.2.1.47). Catalysed by GDPmannose 4,6-dehydratase: AEM38_13805.
2) GDP-4-dehydro-6-deoxy-D-mannose => GDP-L-fucose. GDP-L-fucose + NADP+ <=> GDP-4-dehydro-6-deoxy-D-mannose + NADPH + H+ (R05692, EC 1.1.1.271). Catalysed by GDP-L-fucose synthase: AEM38_13815.

## Reaction sequence 3 (genes listed for only part of it)
1) UDP-N-acetyl-alpha-D-glucosamine => UDP-N-acetyl-2-amino-2-deoxy-D-glucuronate. UDP-N-acetyl-alpha-D-glucosamine + 2 NAD+ + H2O <=> UDP-N-acetyl-2-amino-2-deoxy-D-glucuronate + 2 NADH + 2 H+ (R00421, EC 1.1.1.136). Catalysed by UDP-N-acetyl-D-glucosamine dehydrogenase: AEM38_13100.
2) UDP-N-acetyl-2-amino-2-deoxy-D-glucuronate => UDP-2-acetamido-2-deoxy-alpha-D-ribo-hex-3-uluronate. Reaction R10140. No gene is listed for this step.
3) UDP-2-acetamido-2-deoxy-alpha-D-ribo-hex-3-uluronate => UDP-2-acetamido-3-amino-2,3-dideoxy-alpha-D-glucuronate. Reaction R10141. No gene is listed for this step.
4) UDP-2-acetamido-3-amino-2,3-dideoxy-alpha-D-glucuronate => UDP-2,3-diacetamido-2,3-dideoxy-alpha-D-glucuronate. Acetyl-CoA + UDP-2-acetamido-3-amino-2,3-dideoxy-alpha-D-glucuronate <=> CoA + UDP-2,3-diacetamido-2,3-dideoxy-alpha-D-glucuronate (R10100, EC 2.3.1.201). Catalysed by UDP-2-acetamido-3-amino-2,3-dideoxy-glucuronate N-acetyltransferase: AEM38_13115.
5) UDP-2,3-diacetamido-2,3-dideoxy-alpha-D-glucuronate <=> UDP-2,3-diacetamido-2,3-dideoxy-alpha-D-mannuronate (R09600, EC 5.1.3.23). Catalysed by UDP-GlcNAc3NAcA epimerase: AEM38_13070, AEM38_13090.

## Further reactions
UDP-glucose => UDP-glucuronate. UDP-glucose + H2O + 2 NAD+ <=> UDP-glucuronate + 2 NADH + 2 H+ (R00286, EC 1.1.1.22). Catalysed by UDPglucose 6-dehydrogenase: AEM38_13185, AEM38_13795.
D-Mannose 1-phosphate <=> GDP-mannose. GTP + D-Mannose 1-phosphate <=> Diphosphate + GDP-mannose (R00885, EC 2.7.7.13). Catalysed by mannose-1-phosphate guanylyltransferase / mannose-6-phosphate isomerase: AEM38_13170.
D-Glucose 1-phosphate <=> UDP-glucose. UTP + D-Glucose 1-phosphate <=> Diphosphate + UDP-glucose (R00289, EC 2.7.7.9). Catalysed by UTP--glucose-1-phosphate uridylyltransferase: AEM38_13180.
N-Acetyl-alpha-D-glucosamine 1-phosphate => UDP-N-acetyl-alpha-D-glucosamine. UTP + N-Acetyl-alpha-D-glucosamine 1-phosphate <=> Diphosphate + UDP-N-acetyl-alpha-D-glucosamine (R00416, EC 2.7.7.23). Catalysed by bifunctional UDP-N-acetylglucosamine pyrophosphorylase / glucosamine-1-phosphate N-acetyltransferase: glmU (AEM38_05765).

## Other genes on the map
AEM38_13035: UDP-glucose 4-epimerase [K01784; EC 5.1.3.2]
AEM38_13535: capsular biosynthesis protein CpsI [K08679; EC 5.1.3.6]

Name of this pathway: O-Antigen nucleotide sugar biosynthesis - Hyphomonadaceae bacterium UKL13-1
KEGG pathway hbc00541
Class: Metabolism > Glycan biosynthesis and metabolism

## Modules complete in this genome
dTDP-L-Rha biosynthesis, Glc-1P => dTDP-L-Rha (M00793)
GDP-L-Fuc biosynthesis, GDP-Man => GDP-L-Fuc (M01016)
